A KEGG organism pathway
Organism: Sphingobacterium daejeonense (Prokaryotes > Bacteria > Bacteroidota > Sphingobacterium)
Derived from the reference map by orthology, which does not show that the pathway is active here.

Reaction sequence 1:
(1) D-Glucose 1-phosphate => dTDP-glucose. dTTP + D-Glucose 1-phosphate <=> Diphosphate + dTDP-glucose (R02328, EC 2.7.7.24). Catalysed by glucose-1-phosphate thymidylyltransferase: rmlA2 (NCTC13534_05300).
(2) dTDP-glucose => dTDP-4-oxo-6-deoxy-D-glucose. dTDP-glucose <=> dTDP-4-oxo-6-deoxy-D-glucose + H2O (R06513, EC 4.2.1.46). Catalysed by dTDP-glucose 4,6-dehydratase: arnA (NCTC13534_05147), rfbB (NCTC13534_05303).
(3) dTDP-4-oxo-6-deoxy-D-glucose <=> dTDP-4-dehydro-beta-L-rhamnose (R06514, EC 5.1.3.13). Catalysed by dTDP-4-dehydrorhamnose 3,5-epimerase: rfbC (NCTC13534_05302).
(4) dTDP-4-dehydro-beta-L-rhamnose => dTDP-L-rhamnose. dTDP-L-rhamnose + NADP+ <=> dTDP-4-dehydro-beta-L-rhamnose + NADPH + H+ (R02777, EC 1.1.1.133). Catalysed by dTDP-4-dehydrorhamnose reductase: strL (NCTC13534_00753), rfbD (NCTC13534_05301).

Reaction sequence 2:
(1) D-Fructose 6-phosphate => D-Mannose 6-phosphate. D-Mannose 6-phosphate <=> D-Fructose 6-phosphate (R00772, EC 5.3.1.8). Catalysed by mannose-6-phosphate isomerase: algA_1 (NCTC13534_00975).
(2) D-Mannose 6-phosphate <=> D-Mannose 1-phosphate (R01818, EC 5.4.2.8). Catalysed by phosphomannomutase: algC (NCTC13534_04169).
(3) D-Mannose 1-phosphate <=> GDP-mannose. GTP + D-Mannose 1-phosphate <=> Diphosphate + GDP-mannose (R00885, EC 2.7.7.13). Catalysed by mannose-1-phosphate guanylyltransferase: algA_2 (NCTC13534_05308).
(4) GDP-mannose => GDP-4-dehydro-6-deoxy-D-mannose. GDP-mannose <=> GDP-4-dehydro-6-deoxy-D-mannose + H2O (R00888, EC 4.2.1.47). Catalysed by GDPmannose 4,6-dehydratase: gmd (NCTC13534_04742).
(5) GDP-4-dehydro-6-deoxy-D-mannose => GDP-4-amino-4,6-dideoxy-alpha-D-mannose. GDP-4-amino-4,6-dideoxy-alpha-D-mannose + 2-Oxoglutarate <=> GDP-4-dehydro-6-deoxy-D-mannose + L-Glutamate (R10460, EC 2.6.1.102). Catalysed by perosamine synthetase: arnB_2 (NCTC13534_05288).

Reaction sequence 3 (genes listed for only part of it):
(1) UDP-N-acetyl-alpha-D-glucosamine => UDP-N-acetyl-2-amino-2-deoxy-D-glucuronate. UDP-N-acetyl-alpha-D-glucosamine + 2 NAD+ + H2O <=> UDP-N-acetyl-2-amino-2-deoxy-D-glucuronate + 2 NADH + 2 H+ (R00421, EC 1.1.1.136). Catalysed by UDP-N-acetyl-D-glucosamine/UDP-N-acetyl-D-galactosamine dehydrogenase: tuaD_1 (NCTC13534_05291).
(2) UDP-N-acetyl-2-amino-2-deoxy-D-glucuronate <=> UDP-N-acetyl-D-galactosaminuronic acid. Reaction R08706. No gene is listed for this step.
(3) From the substrate of step 1: UDP-N-acetyl-alpha-D-glucosamine => UDP-N-acetyl-D-galactosamine. Reaction R00418. No gene is listed for this step.
(4) UDP-N-acetyl-D-galactosamine => UDP-N-acetyl-D-galactosaminuronic acid. UDP-N-acetyl-D-galactosamine + 2 NAD+ + H2O <=> UDP-N-acetyl-D-galactosaminuronic acid + 2 NADH + 2 H+ (R06894, EC 1.1.1.-). Catalysed by UDP-N-acetyl-D-glucosamine/UDP-N-acetyl-D-galactosamine dehydrogenase: tuaD_1.

Further reactions:
UDP-glucose => UDP-glucuronate. UDP-glucose + H2O + 2 NAD+ <=> UDP-glucuronate + 2 NADH + 2 H+ (R00286, EC 1.1.1.22). Catalysed by UDPglucose 6-dehydrogenase: tuaD_2 (NCTC13534_05293).
GDP-4-dehydro-6-deoxy-D-mannose => GDP-L-fucose. GDP-L-fucose + NADP+ <=> GDP-4-dehydro-6-deoxy-D-mannose + NADPH + H+ (R05692, EC 1.1.1.271). Catalysed by GDP-L-fucose synthase: fcl (NCTC13534_00305).

Other genes on the map:
galE_2 (NCTC13534_05148): UDP-glucose 4-epimerase [K01784; EC 5.1.3.2]

Name of this pathway: O-Antigen nucleotide sugar biosynthesis - Sphingobacterium daejeonense
KEGG pathway sdj00541
Class: Metabolism > Glycan biosynthesis and metabolism

Modules complete in this genome:
CMP-KDO biosynthesis, ribulose-5P => CMP-KDO (M00063)
dTDP-L-Rha biosynthesis, Glc-1P => dTDP-L-Rha (M00793)
GDP-L-Fuc biosynthesis, GDP-Man => GDP-L-Fuc (M01016)
GDP-D-Rha4N biosynthesis, Fru-6P => GDP-D-Rha4N (M01006)
